Protein homeostasis > protein quality control > ER Quality Control (ERQC) machinery > calnexin/calreticulin chaperone system > CNX-CRT cycle > lectin chaperone (CNX)
Salvia bowleyana, MapMan bin assignment (PLAZA 5.0)

Identifier: 19.1.1.1.1.1
Parent bin: Protein homeostasis > protein quality control > ER Quality Control (ERQC) machinery > calnexin/calreticulin chaperone system > CNX-CRT cycle

Genes assigned to this bin (1):
- SalBow1G8754
